Organism: Desulfobacca acetoxidans DSM 11109. Proteins placed by automatic annotation (unreviewed entries).

Other members. Genes: Desac_0216 (F2NEB9)

Pathway: trehalose biosynthesis (glycan biosynthesis) in Desulfobacca acetoxidans DSM 11109.
